A KEGG organism pathway
Organism: Candidatus Mycalebacterium zealandia (Prokaryotes > Bacteria > Thermodesulfobacteriota > Mycalebacterium)
Genes are placed on KEGG's reference pathway by orthology. The organism may not use every step.
Only part of this genome's gene assignments is listed here.

## Reactions
* Adenylyl sulfate => 3'-Phosphoadenylyl sulfate. ATP + Adenylyl sulfate <=> ADP + 3'-Phosphoadenylyl sulfate (R00509, EC 2.7.1.25). Catalysed by adenylylsulfate kinase: cysC (GKS04_03660).
* Thiosulfate => Sulfite. Thiosulfate + Cyanide ion <=> Sulfite + Thiocyanate (R01931, EC 2.8.1.1). Catalysed by thiosulfate/3-mercaptopyruvate sulfurtransferase: GKS04_01940.

The pathway described above: Sulfur metabolism - Candidatus Mycalebacterium zealandia
KEGG pathway mzl00920
Class: Metabolism > Energy metabolism

Sulfur is an essential element for life and the metabolism of organic sulfur compounds plays an important role in the global sulfur cycle. Sulfur occurs in various oxidation states ranging from +6 in sulfate to -2 in sulfide (H2S). Sulfate reduction can occur in both an energy consuming assimilatory pathway and an energy producing dissimilatory pathway. The assimilatory pathway, which is found in a wide range of organisms, produces reduced sulfur compounds for the biosynthesis of S-containing amino acids and does not lead to direct excretion of sulfide. In the dissimilatory pathway, which is restricted to obligatory anaerobic bacterial and archaeal lineages, sulfate (or sulfur) is the terminal electron acceptor of the respiratory chain producing large quantities of inorganic sulfide. Both pathways start from the activation of sulfate by reaction with ATP to form adenylyl sulfate (APS). In the assimilatory pathway APS is converted to 3'-phosphoadenylyl sulfate (PAPS) and then reduced to sulfite, and sulfite is further reduced to sulfide by the assimilatory sulfite reductase. In the dissimilatory pathway APS is directly reduced to sulfite, and sulfite is further reduced to sulfide by the dissimilatory sulfite reductase. The capacity for oxidation of sulfur is quite widespread among bacteria and archaea, comprising phototrophs and chemolithoautotrophs. The SOX (sulfur-oxidation) system is a well-known sulfur oxidation pathway and is found in both photosynthetic and non-photosynthetic sulfur-oxidizing bacteria. Green sulfur bacteria and purple sulfur bacteria carry out anoxygenic photosynthesis with reduced sulfur compounds such as sulfide and elemental sulfur, as well as thiosulfate (in some species with the SOX system), as the electron donor for photoautotrophic growth. In some chemolithoautotrophic sulfur oxidizers (such as Thiobacillus denitrificans), it has been suggested that dissimilatory sulfur reduction enzymes operate in the reverse direction, forming a sulfur oxidation pathway from sulfite to APS and then to sulfate.
